Organism: Agromyces binzhouensis. Proteins placed by automatic annotation (unreviewed entries).

Other members. Genes: ESO86_08655 (A0A4Q2JMM8)

Pathway: glycosylphosphatidylinositol-anchor biosynthesis (glycolipid biosynthesis) in Agromyces binzhouensis.
